One subsystem of EMBL GEMs Spirosoma montaniterrae DY10, a genome-scale metabolic model of Spirosoma montaniterrae DY10: 27 reactions and 16 genes.
The model file names no subsystems; reactions are grouped by the subsystem or pathway that their identifiers have in BiGG, VMH, KEGG or MetaCyc, so a group may be only a fragment of its pathway.

- D-Alanyl-D-alanine + H2O => 2 D-Alanine in the cytosol. D-alanine-D-alanine dipeptidase (EC 3.4.13.22), encoded by WP_083732873.1.
- H2O + Two disacharide linked murein units, pentapeptide crosslinked tetrapeptide (A2pm->D-ala) (middle of chain) => Two linked disacharide pentapeptide and tetrapeptide murein units (uncrosslinked, middle of chain) in the periplasm. Murein D,D-endopeptidase (murein5px4p) (periplasm), encoded by WP_077130877.1.
- H2O + Three disacharide linked murein units (tetrapeptide crosslinked tetrapeptide (A2pm->D-ala) & tetrapeptide corsslinked tetrapeptide (A2pm->D-ala)) (middle of chain) => Three disacharide linked murein units (tetrapeptide crosslinked tetrapeptide (A2pm->D-ala), one uncrosslinked tetrapaptide) (middle of chain) in the periplasm. Murein D,D-endopeptidase (murein4px4px4p) (periplasm), encoded by WP_077130877.1.
- Three disacharide linked murein units (tetrapeptide crosslinked tetrapeptide (A2pm->D-ala), one uncrosslinked tetrapaptide) (middle of chain) => N-Acetyl-D-glucosamine(anhydrous)N-Acetylmuramyl-tetrapeptide + Two disacharide linked murein units, tetrapeptide corsslinked tetrapeptide (A2pm->D-ala) (middle of chain) in the periplasm. Murein lytic transglycosylase (murein4px4p4p) (periplasm), encoded by WP_083732964.1.
- N-Acetyl-D-glucosamine(anhydrous)N-Acetylmuramyl-tetrapeptide + H2O => L-alanine-D-glutamate-meso-2,6-diaminoheptanedioate-D-alanine + N-Acetyl-D-glucosamine(anhydrous)N-Acetylmuramic acid in the periplasm. N-Acetyl-D-glucosamine(anhydrous)N-Acetylmuramyl-tetrapeptide amidase (periplasm), encoded by WP_077134163.1.
- N-Acetyl-D-glucosamine(anhydrous)N-Acetylmuramic acid [periplasm] + H+ [periplasm] => N-Acetyl-D-glucosamine(anhydrous)N-Acetylmuramic acid [cytosol] + H+ [cytosol]. GlcNAc-anhMurNAc transport in via proton symport (periplasm), encoded by WP_077131678.1.
- N-Acetyl-D-glucosamine(anhydrous)N-Acetylmuramic acid + H2O => N-Acetyl-D-glucosamine + 1,6-anhydrous-N-Acetylmuramate in the cytosol. N-Acetyl-D-glucosamine(anhydrous)N-Acetylmuramyl beta -1,4-N-acetylglucosaminidase, no gene assigned.
- N-Acetyl-D-glucosamine + ATP => N-Acetyl-D-glucosamine 6-phosphate + ADP + H+ in the cytosol. N-acetylglucosamine kinase (EC 2.7.1.59), no gene assigned.
- 1,6-anhydrous-N-Acetylmuramate + ATP + H2O => N-acetylmuramate 6-phosphate + ADP + H+ in the cytosol. 1,6-anhydrous-N-Acetylmuramate kinase, encoded by WP_077133581.1.
- N-Acetyl-D-glucosamine(anhydrous)N-Acetylmuramyl-tetrapeptide [periplasm] + H+ [periplasm] => N-Acetyl-D-glucosamine(anhydrous)N-Acetylmuramyl-tetrapeptide [cytosol] + H+ [cytosol]. GlcNAc-anhMurNAc tetrapeptide transport in via proton symport (periplasm), encoded by WP_077131678.1.
- N-Acetyl-D-glucosamine(anhydrous)N-Acetylmuramyl-tetrapeptide + H2O => L-alanine-D-glutamate-meso-2,6-diaminoheptanedioate-D-alanine + N-Acetyl-D-glucosamine(anhydrous)N-Acetylmuramic acid in the cytosol. N-Acetyl-D-glucosamine(anhydrous)N-Acetylmuramyl-tetrapeptide amidase, encoded by WP_077134163.1.
- L-alanine-D-glutamate-meso-2,6-diaminoheptanedioate-D-alanine + H2O => L-alanine-D-glutamate-meso-2,6-diaminoheptanedioate + D-Alanine in the cytosol. Tetrapeptide L,D-carboxypeptidase, encoded by WP_077130413.1.
- L-alanine-D-glutamate-meso-2,6-diaminoheptanedioate + ATP + UDP-N-acetylmuramate => ADP + H+ + Phosphate + UDP-N-acetylmuramoyl-L-alanyl-D-gamma-glutamyl-meso-2,6-diaminopimelate in the cytosol. UDP-N-acetylmuramate:L-alanyl-gamma-D-glutamyl-meso-diaminopimelate ligase, no gene assigned.
- N-Acetyl-D-glucosamine(anhydrous)N-Acetylmuramyl-tetrapeptide + H2O => D-Alanine + N-Acetyl-D-glucosamine(anhydrous)N-Acetylmuramyl-tripeptide in the cytosol. N-Acetyl-D-glucosamine(anhydrous)N-Acetylmuramyl-tetrapeptide L,D-carboxypeptidase, encoded by WP_077130413.1.
- N-Acetyl-D-glucosamine(anhydrous)N-Acetylmuramyl-tripeptide + H2O => L-alanine-D-glutamate-meso-2,6-diaminoheptanedioate + N-Acetyl-D-glucosamine(anhydrous)N-Acetylmuramic acid in the cytosol. N-Acetyl-D-glucosamine(anhydrous)N-Acetylmuramyl-tripeptide amidase, encoded by WP_077134163.1.
- N-Acetyl-D-glucosamine(anhydrous)N-Acetylmuramyl-tetrapeptide + H2O => N-Acetyl-D-glucosamine + 1,6-anhydrous-N-Acetylmuramyl-tetrapeptide in the cytosol. N-Acetyl-D-glucosamine(anhydrous)N-Acetylmuramyl-tetrapeptide beta -1,4-N-acetylglucosaminidase, no gene assigned.
- 1,6-anhydrous-N-Acetylmuramyl-tetrapeptide + H2O => L-alanine-D-glutamate-meso-2,6-diaminoheptanedioate-D-alanine + 1,6-anhydrous-N-Acetylmuramate in the cytosol. Anhydrous-N-Acetylmuramyl-tetrapeptide amidase, encoded by WP_077134163.1.
- 1,6-anhydrous-N-Acetylmuramyl-tetrapeptide + H2O => D-Alanine + 1,6-anhydrous-N-Acetylmuramyl-tripeptide in the cytosol. Anhydrous-N-Acetylmuramyl-tetrapeptide L,D-carboxypeptidase, encoded by WP_077130413.1.
- 1,6-anhydrous-N-Acetylmuramyl-tripeptide + H2O => L-alanine-D-glutamate-meso-2,6-diaminoheptanedioate + 1,6-anhydrous-N-Acetylmuramate in the cytosol. Anhydrous-N-Acetylmuramyl-tripeptide amidase, encoded by WP_077134163.1.
- H2O + Two disacharide linked murein units, tetrapeptide corsslinked tetrapeptide (A2pm->D-ala) (middle of chain) => Two linked disacharide tetrapeptide murein units (uncrosslinked, middle of chain) in the periplasm. Murein D,D-endopeptidase (murein4px4p) (periplasm), encoded by WP_077130877.1.
- Two linked disacharide tetrapeptide murein units (uncrosslinked, middle of chain) => 2 N-Acetyl-D-glucosamine(anhydrous)N-Acetylmuramyl-tetrapeptide in the periplasm. Murein lytic transglycosylase (murein4p4p) (periplasm), encoded by WP_083732964.1.
- H2O + Two disacharide linked murein units, pentapeptide corsslinked tripeptide (A2pm->A2pm) (middle of chain) => Two linked disacharide pentapeptide and tripeptide murein units (uncrosslinked, middle of chain) in the periplasm. Murein L,D-endopeptidase (murein5px3p) (periplasm), encoded by WP_077130489.1 or WP_077130574.1 or WP_077131584.1 or WP_077132547.1 or WP_077132548.1 or WP_077132709.1 or WP_077133797.1 or WP_077134093.1 or WP_083732984.1.
- Two linked disacharide tetrapeptide and tripeptide murein units (uncrosslinked, middle of chain) => N-Acetyl-D-glucosamine(anhydrous)N-Acetylmuramyl-tripeptide + N-Acetyl-D-glucosamine(anhydrous)N-Acetylmuramyl-tetrapeptide in the periplasm. Murein lytic transglycosylase (murein4p3p) (periplasm), encoded by WP_083732964.1.
- N-Acetyl-D-glucosamine(anhydrous)N-Acetylmuramyl-tripeptide + H2O => L-alanine-D-glutamate-meso-2,6-diaminoheptanedioate + N-Acetyl-D-glucosamine(anhydrous)N-Acetylmuramic acid in the periplasm. N-Acetyl-D-glucosamine(anhydrous)N-Acetylmuramyl-tripeptide amidase (periplasm), encoded by WP_077134163.1.
- ATP [cytosol] + H2O [cytosol] + L-alanine-D-glutamate-meso-2,6-diaminoheptanedioate [periplasm] => L-alanine-D-glutamate-meso-2,6-diaminoheptanedioate [cytosol] + ADP [cytosol] + H+ [cytosol] + Phosphate [cytosol]. Tripeptide (LalaDgluMdap) transport via ABC system (periplasm), no gene assigned.
- N-Acetyl-D-glucosamine(anhydrous)N-Acetylmuramyl-tripeptide [periplasm] + H+ [periplasm] => N-Acetyl-D-glucosamine(anhydrous)N-Acetylmuramyl-tripeptide [cytosol] + H+ [cytosol]. GlcNAc-anhMurNAc tripeptide transport in via proton symport (periplasm), encoded by WP_077131678.1.
- Two linked disacharide tripeptide murein units (uncrosslinked, middle of chain) => 2 N-Acetyl-D-glucosamine(anhydrous)N-Acetylmuramyl-tripeptide in the periplasm. Murein lytic transglycosylase (murein3p3p) (periplasm), encoded by WP_083732964.1.

Subsystem: Murein Recycling